EMBL GEMs Glutamicibacter arilaitensis Re117: Fatty Acid Degradation
Organism: Glutamicibacter arilaitensis Re117
3 reactions and 7 genes.
The model file names no subsystems; reactions are grouped by the subsystem or pathway that their identifiers have in BiGG, VMH, KEGG or MetaCyc, so a group may be only a fragment of its pathway.

- Crotonoyl-CoA + H+ + NADH -> Butanoyl-CoA + NAD+ in the cytosol. Acyl-CoA dehydrogenase (butanoyl-CoA) (EC 1.3.99.2), encoded by AARI_RS01755 [WP_013347657_1] or AARI_RS05595 [WP_013348356_1] or AARI_RS15125 [WP_013350148_1].
- H+ + Trans-Hex-2-enoyl-CoA + NADH -> Hexanoyl-CoA (n-C6:0CoA) + NAD+ in the cytosol. Acyl-CoA dehydrogenase (hexanoyl-CoA) (EC 1.3.1.44), encoded by AARI_RS01755 [WP_013347657_1] or AARI_RS05595 [WP_013348356_1] or AARI_RS15125 [WP_013350148_1].
- ATP + CoA + Tetradecanoate (n-C14:0) -> AMP + Diphosphate + Tetradecanoyl-CoA (n-C14:0CoA) in the cytosol. Fatty acid  CoA ligase  tetradecanoate, encoded by AARI_RS19285 [WP_013349220_1] or AARI_RS15185 [WP_013350157_1] or AARI_RS15445 [WP_013350206_1] or AARI_RS17650 [WP_013350598_1].

Genes: AARI_RS01755, AARI_RS05595, AARI_RS15125, AARI_RS19285, AARI_RS15185, AARI_RS15445, AARI_RS17650